One subsystem of AGORA2 Lactobacillus agilis UMNLA4, a genome-scale metabolic model of Lactobacillus agilis UMNLA4, version 2.01: 5 reactions and 4 genes.
Reactions are grouped by the subsystem they have in other AGORA2 strains.

- Acetyl-CoA + L-glutamate -> N-acetyl-L-glutamate(2-) + Coenzyme A + proton in the cytoplasm. N-acetylglutamate synthase (EC 2.3.1.1), encoded by AYP72_RS04635. MetaNetX MNXR30582.
- 2-acetamido-5-oxopentanoate + Nicotinamide adenine dinucleotide phosphate + hydrogenphosphate <-> N-acetyl-L-gamma-glutamyl phosphate(3-) + proton + Nicotinamide adenine dinucleotide phosphate - reduced in the cytoplasm. N-acetyl-g-glutamyl-phosphate reductase (EC 1.2.1.38), encoded by AYP72_RS04640. MetaNetX MNXR571.
- L-Glutamate 5-semialdehyde -> 1-Pyrroline-5-carboxylate + Water + proton in the cytoplasm. L-Glutamate 5-Semialdehyde Dehydratase (Spontaneous), no gene assigned. Rhea 28237; KEGG R03314; MetaNetX MNXR99897.
- Carbamoyl phosphate + Ornithine <-> L-citrulline + proton + hydrogenphosphate in the cytoplasm. ornithine carbamoyltransferase (EC 2.1.3.3), encoded by AYP72_RS04620. MetaNetX MNXR51003.
- proton + Ornithine -> Carbon dioxide + Putrescine in the cytoplasm. Ornithine Decarboxylase (EC 4.1.1.17), encoded by AYP72_RS11005. Rhea 22967; KEGG R00670; MetaNetX MNXR102209.

Genes: AYP72_RS04635, AYP72_RS04640, AYP72_RS04620, AYP72_RS11005

Subsystem: Urea cycle